Lysine biosynthesis in Starkeya novella DSM 506

Genome GCF_000092925.1 (Alphaproteobacteria); 10 of 12 orthologous groups present.

- MetL1, Aspartate kinase (COG0527; EC 2.7.2.4): SNOV_RS13560 (WP_013167516.1, 416 aa)
  L-aspartate + ATP = 4-phospho-L-aspartate + ADP
- Asd, Aspartate-semialdehyde dehydrogenase (COG0136; EC 1.2.1.11): SNOV_RS14050 (WP_013167616.1, 345 aa)
  L-aspartate 4-semialdehyde + phosphate + NADP(+) = 4-phospho-L-aspartate + NADPH + H(+)
- DapA, 4-hydroxy-tetrahydrodipicolinate synthase (COG0329; EC 4.3.3.7): SNOV_RS00600 (WP_013164960.1, 310 aa), SNOV_RS00815 (WP_013165000.1, 298 aa), SNOV_RS00890 (WP_013165016.1, 309 aa), SNOV_RS08115 (WP_013166432.1, 296 aa), SNOV_RS09605 (WP_013166728.1, 314 aa), SNOV_RS12595 (WP_013167321.1, 300 aa), SNOV_RS13535 (WP_013167511.1, 298 aa)
  L-aspartate 4-semialdehyde + pyruvate = (2S,4S)-4-hydroxy-2,3,4,5-tetrahydrodipicolinate + H2O + H(+)
- DapB, 4-hydroxy-tetrahydrodipicolinate reductase (COG0289; EC 1.17.1.8): SNOV_RS01650 (WP_041782679.1, 268 aa), SNOV_RS15665 (WP_013167936.1, 269 aa)
  (1) (S)-2,3,4,5-tetrahydrodipicolinate + NAD(+) + H2O = (2S,4S)-4-hydroxy-2,3,4,5-tetrahydrodipicolinate + NADH + H(+). (2) (S)-2,3,4,5-tetrahydrodipicolinate + NADP(+) + H2O = (2S,4S)-4-hydroxy-2,3,4,5-tetrahydrodipicolinate + NADPH + H(+)
- DapD, Tetrahydrodipicolinate N-succinyltransferase (COG2171; EC 2.3.1.117): SNOV_RS19985 (WP_013168786.1, 280 aa)
  (S)-2,3,4,5-tetrahydrodipicolinate + succinyl-CoA + H2O = (S)-2-succinylamino-6-oxoheptanedioate + CoA
- AbgB, N-acetyldiaminopimelate deacetylase (COG1473; EC 3.5.1.47): SNOV_RS19835 (WP_013168755.1, 406 aa)
  N-acetyl-(2S,6S)-2,6-diaminopimelate + H2O = (2S,6S)-2,6-diaminopimelate + acetate
- DapF, Diaminopimelate epimerase (COG0253; EC 5.1.1.7): SNOV_RS16665 (WP_013168130.1, 293 aa)
  (2S,6S)-2,6-diaminopimelate = meso-2,6-diaminopimelate
- LysA, Diaminopimelate decarboxylase (COG0019; EC 4.1.1.20): SNOV_RS16930 (WP_013168184.1, 422 aa), SNOV_RS19610 (WP_013168710.1, 376 aa)
  meso-2,6-diaminopimelate + H(+) = L-lysine + CO2
- ARO8, 2-aminoadipate aminotransferase (COG1167; EC 2.6.1.39): SNOV_RS10190 (WP_081441027.1, 448 aa), SNOV_RS18440 (WP_013168482.1, 461 aa)
  L-2-aminoadipate + 2-oxoglutarate = 2-oxoadipate + L-glutamate
- LysX, LysW-2-aminoadipate ligase (COG0189; EC 6.3.2.43): SNOV_RS03765 (WP_013165585.1, 302 aa), SNOV_RS19115 (WP_013168615.1, 314 aa)
  [amino-group carrier protein]-C-terminal-L-glutamate + L-2-aminoadipate + ATP = [amino-group carrier protein]-C-terminal-N-(1,4-dicarboxybutan-1-yl)-L-glutamine + ADP + phosphate + H(+)
Not found in this genome: Lys2b (COG3320), Saccharopine reductase (COG1748)
